Organism: Helianthus annuus
Source: MapMan bin assignment (PLAZA 5.0)

Cis-trans-isomerase (10):
HanXRQChr03g0064041 HanXRQChr13g0407231 HanXRQChr16g0507421 HanXRQChr17g0545181 HanXRQChr05g0160881 HanXRQChr08g0223201 HanXRQChr04g0122881 HanXRQChr13g0422071 HanXRQChr04g0106201 HanXRQChr06g0168111

Intramolecular oxidoreductase (2):
HanXRQChr05g0136751, HanXRQChr12g0380511

Intramolecular transferase (7):
HanXRQChr01g0000311, HanXRQChr07g0186741, HanXRQChr15g0464621, HanXRQChr03g0088301, HanXRQChr10g0286701, HanXRQChr11g0329261, HanXRQChr06g0177151

MapMan bin: Enzyme classification > EC_5 isomerases
Identifier: 50.5
Parent bin: Enzyme classification
Child terms with annotated genes: Enzyme classification > EC_5 isomerases > EC_5.2 cis-trans-isomerase (10); Enzyme classification > EC_5 isomerases > EC_5.3 intramolecular oxidoreductase (2); Enzyme classification > EC_5 isomerases > EC_5.4 intramolecular transferase (7)
